EMBL GEMs Hirschia maritima DSM 19733: Aromatic Compounds Degradation, B Ketoadipate pathway
Organism: Hirschia maritima DSM 19733
7 reactions and 2 genes.
The model file names no subsystems; reactions are grouped by the subsystem or pathway that their identifiers have in BiGG, VMH, KEGG or MetaCyc, so a group may be only a fragment of its pathway.

reaction | equation | compartment | EC | gene rule | PMID
Benzoate 1,2-dioxygenase | H+ + NADH + O2 + Benzoate => NAD+ + Cis-1,2-Dihydroxycyclohexa-3,5-diene-1-carboxylate | cytosol | 1.14.12.10 | - | -
1,2-dihydrodihydroxybenzoate dehydrogenase | NAD+ + Cis-1,2-Dihydroxycyclohexa-3,5-diene-1-carboxylate => CO2 + NADH + Catechol | cytosol | 1.3.1.25 | - | -
Vanillateoxygen oxidoreductase  demethylating | H+ + NADH + O2 + Vanillate => Formaldehyde + H2O + NAD+ + 3,4-Dihydroxybenzoate | cytosol | 1.14.13.82 | - | -
Protocatechuate 3 4 dioxygenase | O2 + 3,4-Dihydroxybenzoate => 2 H+ + Cis,cis-Butadiene-1,2,4-tricarboxylate | cytosol | 1.13.11.3 | - | -
MUCCY kt | H+ + Cis,cis-Butadiene-1,2,4-tricarboxylate => 4-Carboxymuconolactone | cytosol | 5.5.1.2 | - | -
4CMLCL kt | H+ + 4-Carboxymuconolactone => CO2 + 5-Oxo-4,5-dihydrofuran-2-acetate | cytosol | 4.1.1.44 | - | -
3-oxoadipate enol-lactone hydrolase | H2O + 5-Oxo-4,5-dihydrofuran-2-acetate => H+ + 3-Oxoadipate | cytosol | 3.1.1.24 | WP_018995901.1 or WP_081621144.1 | -

Genes: WP_018995901.1, WP_081621144.1